Flp/Tad pili in Actinopolyspora erythraea YIM 90600

Genome GCF_002263515.1 (Actinomycetota); 4 of 12 orthologous groups present.

- CpaB, Flp/Tad pilus assembly protein CpaB/RcpC (COG3745): CDG81_RS03440 (WP_198319429.1, 219 aa)
- CpaE, Flp/Tad pilus assembly ATPase CpaE/TadZ, contains N-terminal REC/TadZ_N domain (COG4963): CDG81_RS01410 (WP_043569316.1, 369 aa)
- CpaF, Flp/Tad pilus assembly ATPase CpaF/TadA (COG4962): CDG81_RS01430 (WP_084133695.1, 409 aa)
- TadB, Flp/Tad pilus assembly platform protein TadB (COG4965): CDG81_RS01435 (WP_052427682.1, 281 aa)
Not found in this genome: CpaA (COG4960), CpaC (COG4964), Flp (COG3847), RcpB (COG6008), TadC (COG2064), TadD (COG5010), TadE (COG4961), TadF (COG6007)
